MapMan bin: Nutrient uptake > transition metal homeostasis > transport > manganese cation transporter (Mn-CDF)
Species: Cucumis sativus
Database: MapMan bin assignment (MapMan store resource 536)
Identifier: 25.4.4.4
Parent bin: Nutrient uptake > transition metal homeostasis > transport

Genes assigned to this bin (3):
- csav3_1g042260
- csav3_5g006700
- csav3_6g013480
